D-Glutamine and D-glutamate metabolism in Planktothrix mougeotii
Subsystem of Planktothrix_mougeotii_NIVA-CYA_405_net_KBase_model (jackmeersman/ComputationalBiologyResearch), a genome-scale metabolic model of Planktothrix mougeotii. It holds 4 reactions and 5 genes.
The model file names no subsystems; reactions are grouped by the subsystem or pathway that their identifiers have in BiGG, VMH, KEGG or MetaCyc, so a group may be only a fragment of its pathway.

1. UDP-N-acetylmuramate:L-alanine ligase (ADP-forming), EC 6.3.2.8
   ATP + L-Alanine + UDP-MurNAc -> ADP + Phosphate + H+ + UDP-N-acetylmuramoyl-L-alanine  (cytosol_0)
   Genes: kb|g.215939.CDS.650

2. UDP-N-acetylmuramoyl-L-alanine:D-glutamate ligase(ADP-forming), EC 6.3.2.9
   ATP + D-Glutamate + UDP-N-acetylmuramoyl-L-alanine -> ADP + Phosphate + H+ + UDP-N-acetylmuramoyl-L-alanyl-D-glutamate  (cytosol_0)
   Genes: kb|g.215939.CDS.2623

3. glutamate racemase, EC 5.1.1.3
   L-Glutamate <-> D-Glutamate  (cytosol_0)
   Genes: ((kb|g.215939.CDS.2626)) or ((kb|g.215939.CDS.1122))

4. D glutamate hydro lyase cyclizing 5 oxo D proline forming, EC 4.2.1.48
   D-Glutamate <-> H2O + 5-Oxo-D-proline  (cytosol_0)
   Genes: kb|g.215939.CDS.4246